(S)-3-hydroxy-3-methylglutaryl-CoA degradation in Sneathiella litorea

Class: Metabolic intermediate metabolism. Proteins placed by automatic annotation (unreviewed entries).

Sub-pathway: acetoacetate from (S)-3-hydroxy-3-methylglutaryl-CoA
Step 1 of 1: hydroxymethylglutaryl-CoA lyase (EC 4.1.3.4). Genes: GQE98_10935 (A0A6L8W7U9)
  (3S)-3-hydroxy-3-methylglutaryl-CoA = acetoacetate + acetyl-CoA [RHEA:24404]
